# Raet1d
Organism: Rattus norvegicus (translated from human by orthology)
Identifier: A0A8I6GKF2

Regulation collected from pathway and interaction resources:
- Klrk1 acts on Raet1d [Cellinker, HINT, HPRD, IntAct; PMID 12732206, 14508119, 23679194, 24223577, 11754823, 28559451, 18544572, 19436053, 19658097]
- AABR07006111.1 acts on Raet1d [Cellinker; PMID 32589946]
- F11r acts on Raet1d [Cellinker; PMID 32589946]
- F3 acts on Raet1d [Cellinker; PMID 32589946]
- Foxp3 regulates transcription of Raet1d [HTRIdb; PMID 20554955]